Organism: Homo sapiens
Evidence: text mining, prediction, high-throughput screens or automatic expansion of pathway diagrams; not curated as such by hand

Text-mined or predicted regulation:
1. TP53 (Cellular tumor antigen p53) regulates transcription of [this gene product] [PAZAR, DoRothEA confidence D; PMID 21394211]
2. Transcription factors without a cited paper, each regulates transcription of [this gene product]: BMAL1, CBX2, ETV6, NCOA1, NCOA2, NCOA3 [ReMap, DoRothEA confidence D]; CTCF, E2F4, EGR1, ESR1, FOS, FOXA1, GATA3, TFAP2C [PAZAR, DoRothEA confidence D]

Intercellular roles and location: intracellular, transmembrane

Target: DENND2C
Identifier: Q68D51
Protein name: DENN domain-containing protein 2C